Sulfur relay system - Aerococcus mictus
KEGG pathway amit04122
Organism: Aerococcus mictus (Prokaryotes > Bacteria > Bacilli > Aerococcus)
Projected from a reference pathway through KEGG orthologs, so not all of it need apply to this organism.
Only part of this genome's gene assignments is listed here.
Class: Genetic Information Processing > Folding, sorting and degradation

Ubiquitin and ubiquitin-like proteins (Ubls) are signalling messengers that control many cellular functions, such as cell proliferation, apoptosis, and DNA repair. It is suggested that Ub-protein modification evolved from prokaryotic sulfurtransfer systems. Molybdenum cofactor (Moco) and thiamin are sulfur-containing cofactors whose biosynthesis includes a key sulfur transfer step that uses unique sulfur carrier proteins, MoaD and ThiS. Ubiquitin, MoaD, and ThiS are all structurally related proteins whose C-termini are activated through adenylation by homologous E1-like enzymes. s2T biosynthesis may share similar chemistry with Moco and thiamin synthesis. In Saccharomyces cerevisiae, Urm1 and Uba4 function as part of a ubl protein conjugation system, though they have sequence homology to bacterial sulfur-transfer enzymes and the ability to function in sulfur transfer.

Interactions and regulation (reference wiring, genes placed by orthology):
- DBT49_0003510 [iscS]/DBT49_0005725 [iscS] activates thiI.

Genes:
- mnmA (DBT49_0005715): tRNA 2-thiouridine(34) synthase MnmA [K00566; EC 2.8.1.13]
- thiI (DBT49_0003515): tRNA uracil 4-sulfurtransferase ThiI [K03151; EC 2.8.1.4]
- DBT49_0003510: cysteine desulfurase family protein [K04487; EC 2.8.1.7]
- DBT49_0005725: cysteine desulfurase family protein [K04487; EC 2.8.1.7]
